Organism: Hyphomonas jannaschiana VP2. Proteins placed by automatic annotation (unreviewed entries).

Sub-pathway: (S)-dihydroorotate from bicarbonate
Step 1 of 3: carbamoyl-phosphate synthase (glutamine-hydrolyzing) (EC 6.3.5.5); glutaminase (EC 3.5.1.2). Genes: carA (HJA_07467, A0A059FET9)
  hydrogencarbonate + L-glutamine + 2 ATP + H2O = carbamoyl phosphate + L-glutamate + 2 ADP + phosphate + 2 H(+) [RHEA:18633]
  L-glutamine + H2O = L-glutamate + NH4(+) [RHEA:15889]
Step 1 of 3: carbamoyl-phosphate synthase (glutamine-hydrolyzing) (EC 6.3.5.5); carbamoyl-phosphate synthase (ammonia) (EC 6.3.4.16). Genes: carB (HJA_07432, A0A059FEP4)
  hydrogencarbonate + L-glutamine + 2 ATP + H2O = carbamoyl phosphate + L-glutamate + 2 ADP + phosphate + 2 H(+) [RHEA:18633]
  hydrogencarbonate + NH4(+) + 2 ATP = carbamoyl phosphate + 2 ADP + phosphate + 2 H(+) [RHEA:18029]
Step 2 of 3: aspartate carbamoyltransferase (EC 2.1.3.2). Genes: pyrB (HJA_11734, A0A059FAM3)
  carbamoyl phosphate + L-aspartate = N-carbamoyl-L-aspartate + phosphate + H(+) [RHEA:20013]

Sub-pathway: orotate from (S)-dihydroorotate (quinone route)
Step 1 of 1: dihydroorotate dehydrogenase (quinone) (EC 1.3.5.2). Genes: HJA_10004 (A0A059FDJ0)
  (S)-dihydroorotate + a quinone = orotate + a quinol [RHEA:30187]

Sub-pathway: UMP from orotate
Step 1 of 2: orotate phosphoribosyltransferase (EC 2.4.2.10). Genes: pyrE (HJA_10445, A0A059FBK6)
  orotidine 5'-phosphate + diphosphate = orotate + 5-phospho-alpha-D-ribose 1-diphosphate [RHEA:10380]
Step 2 of 2: orotidine-5'-phosphate decarboxylase (EC 4.1.1.23). Genes: pyrF (HJA_09859, A0A059FDD8)
  orotidine 5'-phosphate + H(+) = UMP + CO2 [RHEA:11596]

Pathway: UMP biosynthesis via de novo pathway (pyrimidine metabolism) in Hyphomonas jannaschiana VP2.
